Vitamin B6 metabolism in Halorhabdus utahensis DSM 12940
Subsystem of KBase model GCF_000023945.1, a genome-scale metabolic model of Halorhabdus utahensis DSM 12940. It holds 5 reactions and 7 genes.
The model file names no subsystems; reactions are grouped by the subsystem or pathway that their identifiers have in BiGG, VMH, KEGG or MetaCyc, so a group may be only a fragment of its pathway.

1. D-erythrose 4-phosphate:NAD+ oxidoreductase, EC 1.2.1.72
   H2O + NAD + D-Erythrose4-phosphate → NADH + 2 H+ + 4-Phosphoerythronate  (cytosol)
   Genes: gap [HUTA_RS12510]

2. Pyridoxamine-5'-phosphate:oxygen oxidoreductase (deaminating), EC 1.4.3.5
   H2O + O2 + Pyridoxamine phosphate → NH3 + Pyridoxal phosphate + H2O2  (cytosol)
   Genes: HUTA_RS14315

3. O-Phospho-4-hydroxy-L-threonine phospho-lyase (adding water), EC 4.2.3.1
   H2O + 4-(Phosphonooxy)-threonine → Phosphate + 4-Hydroxy-L-threonine  (cytosol)
   Genes: HUTA_RS13680 and thrC [HUTA_RS07290] and HUTA_RS06140

4. Pyridoxal 5-phosphate synthase
   L-Glutamine + Glyceraldehyde3-phosphate + D-Ribulose5-phosphate → 3 H2O + Phosphate + Pyridoxal phosphate + L-Glutamate + H+  (cytosol)
   Genes: pdxT [HUTA_RS06880] or pdxS [HUTA_RS00280]

5. Pyridoxine 5-phosphate:oxygen oxidoreductase (deaminating), EC 1.4.3.5
   O2 + Pyridoxine phosphate → Pyridoxal phosphate + H2O2  (cytosol)
   Genes: HUTA_RS14315

Genes: gap, HUTA_RS14315, HUTA_RS13680, thrC, HUTA_RS06140, pdxT, pdxS